Cellular respiration > oxidative phosphorylation
Sorghum bicolor, MapMan bin assignment (PLAZA 5.0)

Identifier: 2.4
Parent bin: Cellular respiration
Child terms with annotated genes: Cellular respiration > oxidative phosphorylation > NADH dehydrogenase complex (42); Cellular respiration > oxidative phosphorylation > alternative NAD(P)H dehydrogenase activities (11); Cellular respiration > oxidative phosphorylation > cytochrome c reductase complex (16); Cellular respiration > oxidative phosphorylation > cytochrome c (8); Cellular respiration > oxidative phosphorylation > cytochrome c oxidase complex (22); Cellular respiration > oxidative phosphorylation > ATP synthase complex (18)

Cellular respiration > oxidative phosphorylation > NADH dehydrogenase complex (42):
- LOC8084028 (NADH dehydrogenase [ubiquinone] 1 alpha subcomplex subunit 8-B)
- LOC8069186 (NADH dehydrogenase [ubiquinone] 1 beta subcomplex subunit 9)
- LOC8079238 (uncharacterized LOC8079238)
- LOC110430208 (NADH dehydrogenase [ubiquinone] 1 beta subcomplex subunit 2)
- LOC8077461 (uncharacterized LOC8077461)
- LOC8063381 (NADH dehydrogenase [ubiquinone] iron-sulfur protein 1, mitochondrial)
- LOC8085662 (uncharacterized LOC8085662)
- LOC8062257 (uncharacterized LOC8062257)
- LOC8072704 (NADH dehydrogenase [ubiquinone] 1 alpha subcomplex subunit 2)
- LOC8074206 (uncharacterized LOC8074206)
- LOC8057827 (NADH dehydrogenase [ubiquinone] iron-sulfur protein 5-B)
- LOC8078127 (gamma carbonic anhydrase 1, mitochondrial)
- LOC8075536 (uncharacterized LOC8075536)
- LOC8069571 (NADH dehydrogenase [ubiquinone] 1 alpha subcomplex subunit 6)
- LOC8061084 (uncharacterized LOC8061084)
- LOC8085687 (NADH dehydrogenase [ubiquinone] 1 beta subcomplex subunit 7)
- LOC110432016 (NADH-ubiquinone oxidoreductase subunit 8-like)
- LOC8083716 (probable NADH dehydrogenase [ubiquinone] 1 alpha subcomplex subunit 5, mitochondrial)
- LOC8073100 (gamma carbonic anhydrase 2, mitochondrial)
- LOC8058115 (NADH dehydrogenase [ubiquinone] 1 beta subcomplex subunit 8, mitochondrial)
- LOC8069766 (uncharacterized LOC8069766)
- LOC8078970 (NADH dehydrogenase [ubiquinone] iron-sulfur protein 4, mitochondrial)
- Sobic.009G209400
- LOC8072593 (NADH dehydrogenase [ubiquinone] 1 beta subcomplex subunit 3-B)
- LOC110436296 (probable NADH dehydrogenase [ubiquinone] 1 alpha subcomplex subunit 12)
- LOC8075582 (uncharacterized LOC8075582)
- LOC8055309 (NADH dehydrogenase [ubiquinone] 1 alpha subcomplex subunit 9, mitochondrial)
- LOC8055137 (NADH dehydrogenase [ubiquinone] 1 beta subcomplex subunit 10-B)
- LOC8058284 (NADH dehydrogenase [ubiquinone] 1 beta subcomplex subunit 8, mitochondrial)
- LOC8064148 (NADH dehydrogenase [ubiquinone] 1 alpha subcomplex subunit 1)
- LOC8064034 (uncharacterized LOC8064034)
- LOC110430556 (NADH dehydrogenase [ubiquinone] flavoprotein 2, mitochondrial)
- LOC8064843 (uncharacterized LOC8064843)
- LOC8054158 (uncharacterized LOC8054158)
- LOC8080856 (NADH dehydrogenase [ubiquinone] iron-sulfur protein 6, mitochondrial)
- LOC110432457 (NADH dehydrogenase [ubiquinone] flavoprotein 1, mitochondrial)
- Sobic.010G098800
- LOC8069805 (NADH-quinone oxidoreductase subunit B)
- LOC8075657 (NADH-ubiquinone oxidoreductase 20.9 kDa subunit)
- LOC8059582 (gamma carbonic anhydrase-like 2, mitochondrial)
- LOC8054734 (uncharacterized protein At2g27730, mitochondrial)
- LOC8081898 (NADH dehydrogenase [ubiquinone] 1 alpha subcomplex subunit 13-B)

Cellular respiration > oxidative phosphorylation > alternative NAD(P)H dehydrogenase activities (11):
- LOC8073874 (ubiquinol oxidase 2, mitochondrial)
- LOC8063921 (ubiquinol oxidase 2, mitochondrial)
- LOC8082358 (external alternative NAD(P)H-ubiquinone oxidoreductase B3, mitochondrial)
- LOC8086044 (mitochondrial uncoupling protein 1)
- LOC8085421 (internal alternative NAD(P)H-ubiquinone oxidoreductase A2, mitochondrial)
- LOC8071109 (ubiquinol oxidase 1b, mitochondrial)
- LOC8083311 (external alternative NAD(P)H-ubiquinone oxidoreductase B1, mitochondrial)
- LOC8080027 (alternative NAD(P)H-ubiquinone oxidoreductase C1, chloroplastic/mitochondrial)
- LOC8067815 (external alternative NAD(P)H-ubiquinone oxidoreductase B2, mitochondrial)
- LOC8071110 (ubiquinol oxidase 2, mitochondrial)
- LOC8081758 (internal alternative NAD(P)H-ubiquinone oxidoreductase A2, mitochondrial)

Cellular respiration > oxidative phosphorylation > cytochrome c reductase complex (16):
LOC110430361, LOC110434950, LOC110436949, LOC8054202, LOC8060490, LOC8063692, LOC8069779, LOC8072038, LOC8076179, LOC8078733, LOC8079856, LOC8083088, Sobic.002G418400, Sobic.003G440600, Sobic.004G170400, Sobic.009G204601

Cellular respiration > oxidative phosphorylation > cytochrome c (8):
LOC8058783 LOC8061477 LOC8064308 LOC8074734 LOC8076974 LOC8080397 Sobic.001G506200 Sobic.006G223700

Cellular respiration > oxidative phosphorylation > cytochrome c oxidase complex (22):
- LOC110430110 (putative cytochrome c oxidase subunit 5b-like)
- LOC110433404 (cytochrome c oxidase subunit 6b-1-like)
- LOC110434610 (cytochrome c oxidase copper chaperone 1-like)
- LOC8054376 (putative cytochrome c oxidase subunit 5b-like)
- LOC8055225 (cytochrome c oxidase assembly protein COX15)
- LOC8056550 (putative cytochrome c oxidase subunit 5C-4)
- LOC8060000 (cytochrome c oxidase assembly protein COX11, mitochondrial)
- LOC8061444 (cytochrome c oxidase assembly protein COX19)
- LOC8061554 (cytochrome c oxidase subunit 6b-1)
- LOC8063188 (mitochondrial inner membrane protein OXA1)
- LOC8065373 (protein SCO1 homolog 2, mitochondrial)
- LOC8067455 (cytochrome c oxidase subunit 5C)
- LOC8068759 (putative cytochrome c oxidase subunit 5b-like)
- LOC8072449 (cytochrome c oxidase subunit 6b-2)
- LOC8074580 (cytochrome c oxidase assembly protein COX19)
- LOC8074665 (protein SCO1 homolog 1, mitochondrial)
- LOC8077999 (mitochondrial inner membrane protein OXA1-like)
- LOC8080927 (cytochrome c oxidase subunit 6a, mitochondrial)
- LOC8081440 (uncharacterized LOC8081440)
- LOC8081877 (surfeit locus protein 1)
- LOC8083958 (cytochrome c oxidase subunit 6a, mitochondrial)
- Sobic.002G204100

Cellular respiration > oxidative phosphorylation > ATP synthase complex (18):
LOC8085308, LOC8079369, LOC8061052, Sobic.K032200, LOC8080379, LOC8068032, LOC8054361, LOC8067337, LOC8071801, LOC8077470, LOC110430260, LOC8056907, LOC8057968, Sobic.K031400, LOC8072205, LOC8069804, LOC8072710, LOC8082201
